Organism: Mus musculus (translated from human by orthology)
Evidence: text mining, prediction, high-throughput screens or automatic expansion of pathway diagrams; not curated as such by hand

Text-mined or predicted regulation:
Transcription factors without a cited paper, each regulates transcription of [this gene product]: E2f1, Egr1, Esr1, Ets1, Foxa1, Stat1 [PAZAR, DoRothEA confidence D]; Etv4, Hbp1, Mynn, Srebf2 [ReMap, DoRothEA confidence D]

Target: Gpi
Identifier: P06745
Protein name: Glucose-6-phosphate isomerase